Riboflavin/FAD biosynthesis in Renibacterium salmoninarum ATCC 33209

Genome GCF_000018885.1 (Actinomycetota); 7 of 12 orthologous groups present.

- ribA, GTP cyclohydrolase II (COG0807; EC 3.5.4.25): RSAL33209_RS10365 (WP_012245738.1, 219 aa)
- RibD1, Diaminohydroxyphosphoribosylaminopyrimidine deaminase (COG0117; EC 3.5.4.26): RSAL33209_RS10380 (WP_012245741.1, 369 aa)
- RibD2, 5-amino-6-(5-phosphoribosylamino)uracil reductase (COG1985; EC 1.1.1.193): RSAL33209_RS10380 (WP_012245741.1, 369 aa)
- RibB, 3,4-dihydroxy-2-butanone 4-phosphate synthase (COG0108; EC 4.1.99.12): RSAL33209_RS10370 (WP_012245739.1, 216 aa)
- RibE, 6,7-dimethyl-8-ribityllumazine synthase (COG0054; EC 2.5.1.78): RSAL33209_RS10360 (WP_012245737.1, 159 aa)
- RibC, Riboflavin synthase (COG0307; EC 2.5.1.9): RSAL33209_RS10375 (WP_012245740.1, 207 aa)
- RibF1, FAD synthase (COG0196; EC 2.7.7.2): RSAL33209_RS02825 (WP_012244115.1, 321 aa)
Not found in this genome: gch3 (COG2429), ArfB (COG1402), RibCA (COG1731), RifK (COG1339), RibL (COG0615)
